Uroporphyrinogen-III synthase (RCG47444, isoform CRA_a, Uros, UniProt Q5XIF2)

Organism: Rattus norvegicus

Reactions catalysed
Hydroxymethylbilane => Uroporphyrinogen III + Water